Organism: Plectonema cf. radiosum LEGE 06105. Proteins placed by automatic annotation (unreviewed entries).

Sub-pathway: 1-deoxy-D-xylulose 5-phosphate from D-glyceraldehyde 3-phosphate and pyruvate
Step 1 of 1: 1-deoxy-D-xylulose-5-phosphate synthase (EC 2.2.1.7). Genes: dxs (IQ247_29105, A0A8J7FP45)
  D-glyceraldehyde 3-phosphate + pyruvate + H(+) = 1-deoxy-D-xylulose 5-phosphate + CO2 [RHEA:12605]

Pathway: 1-deoxy-D-xylulose 5-phosphate biosynthesis (metabolic intermediate biosynthesis) in Plectonema cf. radiosum LEGE 06105.
